# Ascorbate and aldarate metabolism - Polaribacter sp. Q13
KEGG pathway polq00053
Organism: Polaribacter sp. Q13 (Prokaryotes > Bacteria > Bacteroidota > Polaribacter)
Derived from the reference map by orthology, which does not show that the pathway is active here.
Class: Metabolism > Carbohydrate metabolism

[Reactions]
UDP-glucose => UDP-glucuronate. UDP-glucose + H2O + 2 NAD+ <=> UDP-glucuronate + 2 NADH + 2 H+ (R00286, EC 1.1.1.22). Catalysed by UDPglucose 6-dehydrogenase: JOP69_08745.
beta-D-Glucuronoside => D-Glucuronate. H2O + beta-D-Glucuronoside <=> D-Glucuronate + Alcohol (R01478, EC 3.2.1.31). Catalysed by beta-glucuronidase: JOP69_16080, JOP69_17015.
L-Gulonate <=> L-Gulono-1,4-lactone. L-Gulono-1,4-lactone + H2O <=> L-Gulonate (R02933, EC 3.1.1.17). Catalysed by gluconolactonase: JOP69_09810, JOP69_16235.
D-Glucuronolactone <=> D-Glucarate. D-Glucuronolactone + NAD+ + 2 H2O <=> D-Glucarate + NADH + H+ (R02957, EC 1.2.1.3). Catalysed by aldehyde dehydrogenase (NAD+): JOP69_15655.
2,5-Dioxopentanoate <=> 2-Oxoglutarate. 2,5-Dioxopentanoate + NADP+ + H2O <=> 2-Oxoglutarate + NADPH + H+ (R00264, EC 1.2.1.3). Catalysed by aldehyde dehydrogenase (NAD+): JOP69_15655.
D-Galactaro-1,4-lactone <=> 5-Dehydro-4-deoxy-D-glucarate (R10847, EC 5.5.1.27). Catalysed by D-galactarolactone cycloisomerase: JOP69_18200.
